Organism: Dokdonia donghaensis DSW-1. Proteins placed by automatic annotation (unreviewed entries).

Sub-pathway: thiamine diphosphate from thiamine phosphate
Step 1 of 1: thiamine-phosphate kinase (EC 2.7.4.16). Genes: thiL (NV36_10605, A0A0A2GVH5)
  thiamine phosphate + ATP = thiamine diphosphate + ADP [RHEA:15913]

Pathway: thiamine diphosphate biosynthesis (cofactor biosynthesis) in Dokdonia donghaensis DSW-1.
